mTOR signaling pathway - Photinus pyralis (common eastern firefly)
KEGG pathway ppyr04150
Organism: Photinus pyralis (common eastern firefly) (Eukaryotes > Animals > Insects > Coleoptera)
Projected from a reference pathway through KEGG orthologs, so not all of it need apply to this organism.
Class: Environmental Information Processing > Signal transduction

[Interactions and regulation (reference wiring, genes placed by orthology)]
mio group (mio, Nup44A, Wdr24, Wdr59, 116181203 [SEC13]) inhibits Iml1/Nprl2/Nprl3.
Iml1/Nprl2/Nprl3 inhibits RagA-B.
RagA-B binds RagC-D.
AMP activates AMPKalpha.
AMPKalpha activates the complex of Tsc1/gig + TBC1d7 by phosphorylation.
AMPKalpha inhibits Tor by phosphorylation.
The complex of Tsc1/gig + TBC1d7 inhibits Rheb.
Rheb activates Tor.
Tor binds Lst8, raptor and 116163685 [TTI1]/116163686 [TTI1].
Tor activates 116170812 [GRB10], Lpin and S6k by phosphorylation.
Tor inhibits Atg1 by phosphorylation.
S6k activates eIF4B and 116159471 [RP-S6e] by phosphorylation.
The complex of 116175733 [STK11] + Stlk + Mo25 activates AMPKalpha by phosphorylation.
Vha68-2 group (Vha68-2, Vha55, Vha44, Vha26, Vha14-1, VhaSFD, 116169069 [ATPeV1C]) activates Lamtor1 group (Lamtor1, Lamtor3, Lamtor4, Lamtor5).
Lamtor1 group activates the complex of RagA-B + RagC-D.
The complex of RagA-B + RagC-D activates Tor.
116170176 [FNIP2] binds BHD.
The complex of BHD + 116170176 [FNIP2] activates the complex of RagA-B + RagC-D.
Skp2 inhibits RagA-B by ubiquitination.
Wnt2 group (Wnt2, 116158998 [WNT4], 116169877 [WNT5], 116163845 [WNT8]) activates the complex of 116170709 [FZD1_7] group (116170709 [FZD1_7], 116179696 [FZD4], 116174298 [FZD5_8], 116179750 [FZD9_10]) + arr.
The complex of 116170709 [FZD1_7] group + arr activates dsh.
dsh inhibits sgg.
sgg activates the complex of Tsc1/gig + TBC1d7 by phosphorylation.
116170709 [FZD1_7] group binds arr.
116176703 [IKBKB]/116176759 [IKBKB] inhibits the complex of Tsc1/gig + TBC1d7 by phosphorylation.
Pten inhibits Phosphatidylinositol-3,4,5-trisphosphate by phosphorylation.
Phosphatidylinositol-3,4,5-trisphosphate activates Pdk1.
Pdk1 activates 116168052 [AKT]/116168187 [AKT]/116168244 [AKT] by phosphorylation.
116168052 [AKT]/116168187 [AKT]/116168244 [AKT] inhibits the complex of Tsc1/gig + TBC1d7 by phosphorylation.
Ilp1/116174659 [INS]/116174660 [INS] activates 116167637 [IGF1R] group (116167637 [IGF1R], 116182847 [IGF1R], 116165466 [INSR], 116180279 [INSR]).
116167637 [IGF1R] group activates drk and 116178891 [IRS1].
drk activates Sos/116166248 [SOS].
Sos/116166248 [SOS] activates 116166942 [KRAS]/116166954 [KRAS].
116166942 [KRAS]/116166954 [KRAS] activates 116163476 [BRAF]/116170104 [BRAF].
116163476 [BRAF]/116170104 [BRAF] activates Dsor1 by phosphorylation.
Dsor1 activates rl by phosphorylation.
rl activates S6kII by phosphorylation.
rl inhibits the complex of Tsc1/gig + TBC1d7 by phosphorylation.
S6kII inhibits the complex of Tsc1/gig + TBC1d7 by phosphorylation.
116178891 [IRS1] activates Pi3K92E/Pi3K21B by phosphorylation.
Pi3K92E/Pi3K21B activates Phosphatidylinositol-3,4,5-trisphosphate.
Pi3K92E/Pi3K21B activates Tor by phosphorylation.
Tor binds 116175613 [RICTOR]/116176507 [RICTOR].
Tor activates Rho1 and Pkc53E by phosphorylation.
116175613 [RICTOR]/116176507 [RICTOR] binds Sin1.
116170812 [GRB10] inhibits 116167637 [IGF1R] group.
S6k inhibits 116178891 [IRS1] by phosphorylation.

[Genes]
116158998: wingless-type MMTV integration site family, member 4 [K00408]
116169877: wingless-type MMTV integration site family, member 5 [K00444]
Wnt2 (116173749): wingless-type MMTV integration site family, member 7 [K00572]
116163845: wingless-type MMTV integration site family, member 8 [K00714]
Pi3K92E (116175889): phosphatidylinositol 4,5-bisphosphate 3-kinase catalytic subunit delta isoform [K00922; EC 2.7.1.153]
Pten (116173284): phosphatidylinositol 3,4,5-trisphosphate 3-phosphatase and dual-specificity protein phosphatase PTEN isoform X1 [K01110; EC 3.1.3.16, 3.1.3.48, 3.1.3.67]
VhaSFD (116178385): V-type H+-transporting ATPase subunit H [K02144]
Vha68-2 (116168190): V-type H+-transporting ATPase subunit A [K02145; EC 7.1.2.2]
Vha55 (116171004): V-type H+-transporting ATPase subunit B [K02147]
116169069: V-type proton ATPase subunit C-like isoform X1 [K02148]
Vha44 (116172569): V-type proton ATPase subunit C isoform X1 [K02148]
Vha26 (116173804): V-type H+-transporting ATPase subunit E [K02150]
Vha14-1 (116165951): V-type H+-transporting ATPase subunit F [K02151]
dsh (116160942): segment polarity protein dishevelled [K02353]
116179696: frizzled 4 [K02354]
116174298: frizzled 5/8 [K02375]
116170709: frizzled 1/7 [K02432]
Pi3K21B (116166071): phosphatidylinositol 3-kinase regulatory subunit alpha [K02649]
Pkc53E (116173989): protein kinase C, brain isozyme [K02677; EC 2.7.11.13]
116179750: frizzled 9/10 [K02842]
116159471: 40S ribosomal protein S6-like [K02991]
arr (116167973): low-density lipoprotein receptor-related protein 6 [K03068]
sgg (116168407): glycogen synthase kinase 3 beta [K03083; EC 2.7.11.26]
Sos (116163337): protein son of sevenless [K03099]
116166248: protein son of sevenless-like [K03099]
eIF4B (116166764): translation initiation factor 4B [K03258]
Skp2 (116176715): S-phase kinase-associated protein 2 [K03875]
drk (116179776): protein enhancer of sevenless 2B [K04364]
116163476: raf homolog serine/threonine-protein kinase Raf-like [K04365; EC 2.7.11.1]
116170104: raf homolog serine/threonine-protein kinase Raf-like [K04365; EC 2.7.11.1]
Dsor1 (116166034): dual specificity mitogen-activated protein kinase kinase dSOR1 [K04368; EC 2.7.12.2]
Lamtor3 (116180572): ragulator complex protein LAMTOR3 [K04370]
rl (116176439): mitogen-activated protein kinase 1 isoform X1 [K04371; EC 2.7.11.24]
S6kII (116164703): ribosomal protein S6 kinase alpha-1/2/3/6 [K04373; EC 2.7.11.1]
116168052: RAC serine/threonine-protein kinase-like [K04456; EC 2.7.11.1]
116168187: RAC serine/threonine-protein kinase-like [K04456; EC 2.7.11.1]
116168244: RAC serine/threonine-protein kinase-like [K04456; EC 2.7.11.1]
Rho1 (116158907): ras-like GTP-binding protein Rho1 [K04513]
116174659: insulin-2-like [K04526]
116174660: insulin-2-like [K04526]
Ilp1 (116174701): insulin-1 [K04526]
116165466: insulin-like receptor [K04527; EC 2.7.10.1]
116180279: receptor-type guanylate cyclase gcy-22-like [K04527; EC 2.7.10.1]
S6k (116176331): ribosomal protein S6 kinase beta [K04688; EC 2.7.11.1]
116167637: insulin-like receptor [K05087; EC 2.7.10.1]
116182847: insulin-like peptide receptor [K05087; EC 2.7.10.1]
Pdk1 (116172989): 3-phosphoinositide-dependent protein kinase 1 [K06276; EC 2.7.11.1]
AMPKalpha (116158812): 5'-AMP-activated protein kinase catalytic subunit alpha-2 [K07198; EC 2.7.11.31]
Tor (116177660): serine/threonine-protein kinase Tor [K07203; EC 2.7.11.1]
raptor (116178059): regulatory-associated protein of mTOR [K07204]
Tsc1 (116173471): tuberous sclerosis 1 [K07206]
gig (116177757): tuberin [K07207]
Rheb (116165883): GTP-binding protein Rheb homolog [K07208]
116176703: inhibitor of nuclear factor kappa-B kinase subunit alpha-like isoform X1 [K07209; EC 2.7.11.10]
116176759: inhibitor of nuclear factor kappa-B kinase subunit alpha-like isoform X1 [K07209; EC 2.7.11.10]
116175733: serine/threonine-protein kinase STK11 isoform X1 [K07298; EC 2.7.11.1]
116166942: ras-like protein 1 [K07827]
116166954: ras-like protein 1 [K07827]
Lst8 (116176620): target of rapamycin complex subunit lst8 isoform X1 [K08266]
116175613: LOW QUALITY PROTEIN: rapamycin-insensitive companion of mTOR-like [K08267]
116176507: rapamycin-insensitive companion of mTOR-like [K08267]
Atg1 (116179151): serine/threonine-protein kinase ULK2 [K08269; EC 2.7.11.1]
Stlk (116174006): STE20-related kinase adapter protein alpha [K08271]
Mo25 (116170408): calcium binding protein 39 [K08272]
BHD (116178009): folliculin [K09594]
JhI-21 (116171631): Y+L amino acid transporter 2 [K13780]
116181203: protein SEC13 homolog [K14004]
Nup44A (116174798): nucleoporin SEH1 isoform X1 [K14299]
Lpin (116158768): phosphatidate phosphatase LPIN3 [K15728; EC 3.1.3.4]
116178891: insulin receptor substrate 1-B-like isoform X1 [K16172]
RagA-B (116171274): Ras-related GTP-binding protein A/B [K16185]
RagC-D (116174718): Ras-related GTP-binding protein C/D [K16186]
Lamtor5 (116179827): ragulator complex protein LAMTOR5 [K16344]
116170812: growth factor receptor-bound protein 10-like [K20064]
TBC1d7 (116179274): TBC1 domain family member 7 [K20396]
Lamtor1 (116168779): ragulator complex protein LAMTOR1 [K20397]
Lamtor4 (116178520): ragulator complex protein LAMTOR4 [K20399]
116170176: folliculin-interacting protein 2 [K20401]
116163685: TELO2-interacting protein 1 homolog isoform X1 [K20403]
116163686: TELO2-interacting protein 1 homolog isoform X1 [K20403]
Iml1 (116176712): GATOR complex protein Iml1 isoform X1 [K20404]
Nprl2 (116179013): GATOR complex protein NPRL2 [K20405]
Nprl3 (116179258): GATOR complex protein NPRL3 [K20406]
mio (116175705): GATOR complex protein MIOS-B isoform X1 [K20407]
Wdr24 (116176757): GATOR complex protein WDR24 [K20408]
Wdr59 (116171049): GATOR complex protein WDR59 isoform X1 [K20409]
Sin1 (116171946): stress-activated map kinase-interacting protein 1 [K20410]
